Organism: Arthrobacter subterraneus. Proteins placed by automatic annotation (unreviewed entries).

Other members. Genes: lspA (SAMN04488693_10935, A0A1G8JK79), lspA (SAMN04488693_12529, A0A1G8NR11)

Pathway: lipoprotein biosynthesis (signal peptide cleavage) (protein modification) in Arthrobacter subterraneus.
